Organism: Musa acuminata
Source: MapMan bin assignment (PLAZA 5.0)

Genes assigned to this bin (4):
Ma04_g25270, Ma01_g05430, Ma02_g16340, Ma05_g09750

MapMan bin: Protein biosynthesis > ribosome biogenesis > small ribosomal subunit (SSU) > SSU proteome > associated component RACK1
Identifier: 17.1.3.1.33
Parent bin: Protein biosynthesis > ribosome biogenesis > small ribosomal subunit (SSU) > SSU proteome
